# RFPL2
Organism: Homo sapiens
Evidence: text mining, prediction, high-throughput screens or automatic expansion of pathway diagrams; not curated as such by hand
Identifier: O75678
Protein name: Ret finger protein-like 2

Text-mined or predicted regulation:
1. Transcription factors without a cited paper, each regulates transcription of RFPL2: CTCF [ENCODE-proximal, PAZAR, DoRothEA confidence D]; EGR1, HNF4A, RUNX1 [PAZAR, DoRothEA confidence D]